Organism: Setaria viridis
Source: MapMan bin assignment (PLAZA 5.0)

Component COX11 (1):
- LOC117835114 (cytochrome c oxidase assembly protein COX11, mitochondrial)

Component COX14 (1):
Sevir.9G028600

Component COX15 (2):
- LOC117856960 (heme A synthase COX15)
- LOC117860595 (heme A synthase COX15)

Component COX16 (2):
LOC117839018 LOC117852574

Component COX17 (2):
Sevir.2G215900 LOC140223677

Membrane insertase component COX18/Oxa1 (3):
LOC117839244, LOC117840473, LOC117865371

Component COX19 (2):
LOC117848969, LOC117835925

Component SURF1 (1):
- LOC117835109 (surfeit locus protein 1)

Metallochaperone component HCC/SCO1 (2):
- LOC117842285 (protein SCO1 homolog 2, mitochondrial)
- LOC117864109 (protein SCO1 homolog 1, mitochondrial)

MapMan bin: Cellular respiration > oxidative phosphorylation > cytochrome c oxidase complex > accessory assembly components
Identifier: 2.4.5.2
Parent bin: Cellular respiration > oxidative phosphorylation > cytochrome c oxidase complex
Child terms with annotated genes: Cellular respiration > oxidative phosphorylation > cytochrome c oxidase complex > accessory assembly components > component COX11 (1); Cellular respiration > oxidative phosphorylation > cytochrome c oxidase complex > accessory assembly components > component COX14 (1); Cellular respiration > oxidative phosphorylation > cytochrome c oxidase complex > accessory assembly components > component COX15 (2); Cellular respiration > oxidative phosphorylation > cytochrome c oxidase complex > accessory assembly components > component COX16 (2); Cellular respiration > oxidative phosphorylation > cytochrome c oxidase complex > accessory assembly components > component COX17 (2); Cellular respiration > oxidative phosphorylation > cytochrome c oxidase complex > accessory assembly components > membrane insertase component COX18/Oxa1 (3); Cellular respiration > oxidative phosphorylation > cytochrome c oxidase complex > accessory assembly components > component COX19 (2); Cellular respiration > oxidative phosphorylation > cytochrome c oxidase complex > accessory assembly components > component SURF1 (1); Cellular respiration > oxidative phosphorylation > cytochrome c oxidase complex > accessory assembly components > metallochaperone component HCC/SCO1 (2)
